Pathway: C5-Branched dibasic acid metabolism - Debaryomyces hansenii
KEGG pathway dha00660
Organism: Debaryomyces hansenii (Eukaryotes > Fungi > Ascomycetes > Pichiomycetes)
Derived from the reference map by orthology, which does not show that the pathway is active here.
Class: Metabolism > Carbohydrate metabolism

## Reactions
D-erythro-3-Methylmalate <=> 2-Oxobutanoate. 2-Oxobutanoate + CO2 + NADH + H+ <=> D-erythro-3-Methylmalate + NAD+ (R00994, EC 1.1.1.85). Catalysed by 3-isopropylmalate dehydrogenase: DEHA2G10978g.
Pyruvate => (S)-2-Acetolactate. (S)-2-Acetolactate + CO2 <=> 2 Pyruvate (R00226, EC 2.2.1.6). Catalysed by acetolactate synthase I/II/III large subunit: DEHA2G02134g; acetolactate synthase I/III small subunit: DEHA2E21604g.
